Regulon: PH01002220G0280 targets
Species: Phyllostachys heterocycla
Database: PlantRegMap
Method: promoter scan with the factor's binding motif, no further support

Genes with the motif in their promoter (247):
PH01000000G0560, PH01000000G2620, PH01000000G6460, PH01000006G0610, PH01000010G0460, PH01000012G1040, PH01000013G2450, PH01000013G2540, PH01000014G2020, PH01000019G2340, PH01000022G1030, PH01000022G1180, PH01000025G1910, PH01000028G1600, PH01000031G0970, PH01000034G2110, PH01000037G2010, PH01000040G0690, PH01000040G1410, PH01000042G1430, PH01000045G1170, PH01000045G1370, PH01000047G0560, PH01000051G0800, PH01000058G0470,
PH01000058G1660, PH01000064G1560, PH01000066G1050, PH01000067G0410, PH01000082G0760, PH01000083G0250, PH01000083G0330, PH01000086G0770, PH01000086G1190, PH01000087G1540, PH01000106G0760, PH01000107G1640, PH01000109G1480, PH01000120G1370, PH01000120G1380, PH01000122G1640, PH01000124G0020, PH01000127G0800, PH01000130G0110, PH01000133G0730, PH01000138G0690, PH01000141G1150, PH01000144G1250, PH01000144G1450, PH01000147G0010,
PH01000150G0210, PH01000150G1230, PH01000152G0680, PH01000158G0540, PH01000161G0210, PH01000165G1310, PH01000174G0740, PH01000184G0240, PH01000185G0660, PH01000187G0940, PH01000191G0770, PH01000204G0120, PH01000206G0370, PH01000210G0040, PH01000214G0290, PH01000216G0790, PH01000229G1370, PH01000232G0210, PH01000253G1130, PH01000261G0530, PH01000271G0580, PH01000273G0650, PH01000287G0590, PH01000290G0440, PH01000290G0460,
PH01000291G1050, PH01000305G0920, PH01000311G1320, PH01000312G0200, PH01000318G0600, PH01000321G0070, PH01000321G0080, PH01000322G0260, PH01000324G0310, PH01000342G1030, PH01000359G0880, PH01000367G1080, PH01000371G0800, PH01000381G0230, PH01000401G1040, PH01000408G0360, PH01000409G0530, PH01000413G0600, PH01000422G0320, PH01000448G0550, PH01000462G0610, PH01000466G0540, PH01000466G1030, PH01000489G0740, PH01000513G0410,
PH01000514G0770, PH01000534G0860, PH01000543G0050, PH01000545G0390, PH01000548G0580, PH01000628G0090, PH01000645G0210, PH01000654G0030, PH01000656G0500, PH01000670G0530, PH01000682G0550, PH01000708G0190, PH01000723G0030, PH01000738G0120, PH01000749G0530, PH01000774G0450, PH01000781G0820, PH01000816G0510, PH01000824G0600, PH01000834G0140, PH01000853G0110, PH01000881G0510, PH01000888G0360, PH01000918G0050, PH01000918G0490,
PH01000936G0260, PH01000948G0110, PH01000954G0280, PH01000968G0650, PH01000985G0420, PH01001009G0380, PH01001020G0310, PH01001042G0210, PH01001044G0220, PH01001047G0070, PH01001102G0470, PH01001111G0260, PH01001122G0330, PH01001125G0500, PH01001130G0250, PH01001142G0060, PH01001143G0250, PH01001154G0060, PH01001173G0080, PH01001174G0200, PH01001226G0340, PH01001232G0310, PH01001234G0480, PH01001251G0240, PH01001262G0330,
PH01001264G0440, PH01001303G0110, PH01001315G0420, PH01001318G0390, PH01001321G0140, PH01001362G0050, PH01001383G0070, PH01001405G0180, PH01001415G0290, PH01001485G0310, PH01001497G0450, PH01001515G0120, PH01001516G0130, PH01001525G0080, PH01001531G0320, PH01001548G0350, PH01001580G0270, PH01001596G0090, PH01001597G0310, PH01001597G0370, PH01001620G0080, PH01001846G0090, PH01001899G0110, PH01001901G0020, PH01001931G0060,
PH01001934G0130, PH01001939G0210, PH01001994G0060, PH01002006G0160, PH01002029G0030, PH01002036G0150, PH01002043G0150, PH01002050G0280, PH01002057G0100, PH01002095G0070, PH01002142G0210, PH01002152G0120, PH01002194G0210, PH01002197G0180, PH01002230G0130, PH01002236G0110, PH01002276G0260, PH01002283G0250, PH01002295G0240, PH01002305G0360, PH01002312G0020, PH01002367G0110, PH01002385G0200, PH01002426G0040, PH01002476G0170,
PH01002495G0330, PH01002526G0340, PH01002573G0120, PH01002852G0090, PH01002859G0100, PH01002909G0090, PH01003011G0190, PH01003042G0250, PH01003065G0120, PH01003102G0030, PH01003181G0090, PH01003243G0030, PH01003318G0230, PH01003323G0170, PH01003525G0140, PH01003676G0010, PH01003694G0110, PH01003722G0110, PH01003803G0160, PH01003839G0040, PH01003915G0040, PH01003953G0070, PH01004068G0100, PH01004135G0070, PH01004336G0120,
PH01004336G0130, PH01004368G0030, PH01004456G0020, PH01004477G0140, PH01004537G0130, PH01004619G0090, PH01004780G0050, PH01004799G0030, PH01004829G0010, PH01004904G0030, PH01004943G0040, PH01005066G0040, PH01005243G0060, PH01005955G0080, PH01006015G0030, PH01006583G0030, PH01007024G0030, PH01007191G0010, PH01007228G0010, PH01007776G0020, PH01068356G0010, PH01100083G0010
